Pathway: Non-alcoholic fatty liver disease - Gracilinanus agilis (agile gracile opossum)
KEGG pathway gas04932
Organism: Gracilinanus agilis (agile gracile opossum) (Eukaryotes > Animals > Mammals > Didelphimorphia)
Genes are placed on KEGG's reference pathway by orthology. The organism may not use every step.
Class: Human Diseases > Endocrine and metabolic disease

Non-alcoholic fatty liver disease (NAFLD) represents a spectrum ranging from simple steatosis to more severe steatohepatitis with hepatic inflammation and fibrosis, known as nonalcoholic steatohepatitis (NASH). NASH may further lead to cirrhosis and hepatocellular carcinoma (HCC). This map shows a stage-dependent progression of NAFLD. In the first stage of NAFLD, excess lipid accumulation has been demonstrated. The main cause is the induction of insulin resistance, which leads to a defect in insulin suppression of free fatty acids (FAAs) disposal. In addition, two transcription factors, SREBP-1c and PPAR-alpha, activate key enzymes of lipogenesis and increase the synthesis of FAAs in liver. In the second stage, as a consequence of the progression to NASH, the production of reactive oxygen species (ROS) is enhanced due to oxidation stress through mitochondrial beta-oxidation of fatty acids and endoplamic reticulum (ER) stress, leading to lipid peroxidation. The lipid peroxidation can further cause the production of cytokines (Fas ligand, TNF-alpha, IL-8 and TGF), promoting cell death, inflammation and fibrosis. The activation of JNK, which is induced by ER stress, TNF-alpha and FAAs, is also associated with NAFLD progression. Increased JNK promotes cytokine production and initiation of HCC.

## Interactions and regulation (reference wiring, genes placed by orthology)
* TNF activates TNFRSF1A.
* TNFRSF1A indirectly activates NFKB1/RELA.
* NFKB1/RELA induces expression of IL6.
* IL6 activates IL6R.
* IL6R indirectly induces expression of SOCS3/123247650 [SOCS3].
* SOCS3/123247650 [SOCS3] inhibits IRS1/IRS2/123253748 [IRS2].
* IRS1/IRS2/123253748 [IRS2] activates PIK3CD group (PIK3CD, PIK3CB, PIK3CA, PIK3R1, 123256513 [PIK3R1_2_3], 123256515 [PIK3R1_2_3]).
* PIK3CD group indirectly activates AKT1/AKT2/AKT3.
* AKT1/AKT2/AKT3 inhibits GSK3A/GSK3B by phosphorylation.
* INS activates INSR.
* INSR activates IRS1/IRS2/123253748 [IRS2].
* LEP activates LEPR.
* LEPR indirectly activates PRKAA1 group (PRKAA1, PRKAA2, PRKAB1, PRKAB2, PRKAG3, PRKAG2, PRKAG1).
* D-Glucose activates MLX/MLXIPL/MLXIP.
* MLX/MLXIPL/MLXIP induces expression of PKLR.
* NR1H3 binds RXRA.
* The complex of NR1H3 + RXRA induces expression of SREBF1.
* ADIPOQ activates ADIPOR1/ADIPOR2.
* ADIPOQ indirectly activates PPARA.
* ADIPOR1/ADIPOR2 indirectly activates PRKAA1 group.
* PPARA binds RXRA.
* Fatty acid indirectly activates PPARA, CDC42 group (CDC42, 123238976 [CDC42], 123241296 [CDC42], 123249295 [CDC42]), RAC1, TNF, ERN1 and EIF2AK3.
* Fatty acid activates FASLG.
* TNF indirectly activates MAPK9/MAPK8/MAPK10.
* MAPK9/MAPK8/MAPK10 activates ITCH by phosphorylation.
* ITCH indirectly activates 123240075 [CASP8]/123242697 [CASP8].
* 123240075 [CASP8]/123242697 [CASP8] activates BID.
* BID indirectly activates 123239227 [CYC]/123250609 [CYC].
* 123239227 [CYC]/123250609 [CYC] indirectly activates CASP3 group (CASP3, 123232391 [CASP3], 123251883 [CASP3], 123252074 [CASP3], 123255551 [CASP3]) and CASP7/123254583 [CASP7].
* RAC1 activates MAP3K11.
* MAP3K11 indirectly activates MAPK9/MAPK8/MAPK10.
* MAPK9/MAPK8/MAPK10 activates FOS/JUN.
* CDC42 group activates MAP3K11.
* EIF2AK3 phosphorylates EIF2S1.
* EIF2S1 activates ATF4.
* ATF4 activates DDIT3.
* DDIT3 activates BCL2L11.
* BCL2L11 activates BAX.
* ERN1 activates TRAF2 and XBP1.
* XBP1 induces expression of CEBPA/123254444 [CEBPA].
* TRAF2 activates MAP3K5 and IKBKB.
* MAP3K5 activates MAPK9/MAPK8/MAPK10.
* IKBKB activates NFKB1/RELA.
* NFKB1/RELA induces expression of IL1A/IL1B and TNF.

## Genes
* SDHA (123237888): succinate dehydrogenase [ubiquinone] flavoprotein subunit, mitochondrial isoform X1 [K00234; EC 1.3.5.1]
* SDHB (123240343): succinate dehydrogenase [ubiquinone] iron-sulfur subunit, mitochondrial isoform X1 [K00235; EC 1.3.5.1]
* SDHC (123243854): succinate dehydrogenase cytochrome b560 subunit, mitochondrial [K00236]
* SDHD (123241899): succinate dehydrogenase [ubiquinone] cytochrome b small subunit, mitochondrial [K00237]
* 123235316: cytochrome b-c1 complex subunit Rieske, mitochondrial [K00411; EC 7.1.1.8]
* CYTB (63652844): cytochrome b [K00412]
* 123232016: ubiquinol-cytochrome c reductase cytochrome c1 subunit [K00413]
* 123251381: ubiquinol-cytochrome c reductase core subunit 1 [K00414]
* 123234350: ubiquinol-cytochrome c reductase core subunit 2 [K00415]
* 123245091: ubiquinol-cytochrome c reductase subunit 6 [K00416]
* 123231383: ubiquinol-cytochrome c reductase subunit 7 [K00417]
* 123231899: ubiquinol-cytochrome c reductase subunit 7 [K00417]
* 123235701: ubiquinol-cytochrome c reductase subunit 8 [K00418]
* 123232429: ubiquinol-cytochrome c reductase subunit 9 [K00419]
* 123232238: ubiquinol-cytochrome c reductase subunit 10 [K00420]
* PIK3CD (123240288): phosphatidylinositol 4,5-bisphosphate 3-kinase catalytic subunit delta isoform [K00922; EC 2.7.1.153]
* PIK3CB (123242322): phosphatidylinositol 4,5-bisphosphate 3-kinase catalytic subunit beta isoform isoform X1 [K00922; EC 2.7.1.153]
* PIK3CA (123242831): phosphatidylinositol 4,5-bisphosphate 3-kinase catalytic subunit alpha isoform [K00922; EC 2.7.1.153]
* BAX (123242888): apoptosis regulator BAX isoform X1 [K02159]
* 123232391: caspase-3-like [K02187; EC 3.4.22.56]
* CASP3 (123251682): caspase-3 [K02187; EC 3.4.22.56]
* 123251883: caspase-3-like [K02187; EC 3.4.22.56]
* 123252074: caspase-3-like [K02187; EC 3.4.22.56]
* 123255551: caspase-3-like [K02187; EC 3.4.22.56]
* COX1 (63652835): cytochrome c oxidase subunit I [K02256; EC 7.1.1.9]
* COX2 (63652837): cytochrome c oxidase subunit II [K02261]
* COX3 (63652814): cytochrome c oxidase subunit III [K02262]
* 123234616: cytochrome c oxidase subunit 4 [K02263]
* 123235419: cytochrome c oxidase subunit 4 [K02263]
* 123232978: cytochrome c oxidase subunit 5a [K02264]
* 123236186: cytochrome c oxidase subunit 5a [K02264]
* 123234790: cytochrome c oxidase subunit 5b [K02265]
* 123235018: cytochrome c oxidase subunit 5b [K02265]
* 123231281: cytochrome c oxidase subunit 6a [K02266]
* 123232406: cytochrome c oxidase subunit 6a [K02266]
* 123243030: cytochrome c oxidase subunit 6b [K02267]
* 123231906: cytochrome c oxidase subunit 6c [K02268]
* COX7A2L (123234692): cytochrome c oxidase subunit 7a [K02270]
* 123240909: cytochrome c oxidase subunit 7a [K02270]
* 123243042: cytochrome c oxidase subunit 7a [K02270]
* 123245157: cytochrome c oxidase subunit 7a [K02270]
* 123234978: cytochrome c oxidase subunit 7b [K02271]
* 123253359: cytochrome c oxidase subunit 7b [K02271]
* 123231409: cytochrome c oxidase subunit 7c [K02272]
* 123254220: cytochrome c oxidase subunit 8 [K02273]
* NFKB1 (123252239): nuclear factor NF-kappa-B p105 subunit [K02580]
* PIK3R1 (123236876): phosphatidylinositol 3-kinase regulatory subunit alpha isoform X1 [K02649]
* 123256513: phosphoinositide-3-kinase regulatory subunit alpha/beta/delta [K02649]
* 123256515: phosphoinositide-3-kinase regulatory subunit alpha/beta/delta [K02649]
* GSK3B (123242376): glycogen synthase kinase-3 beta isoform X1 [K03083; EC 2.7.11.26]
* TNF (123245100): tumor necrosis factor [K03156]
* TNFRSF1A (123250637): tumor necrosis factor receptor superfamily member 1A [K03158]
* TRAF2 (123237194): TNF receptor-associated factor 2 isoform X1 [K03173; EC 2.3.2.27]
* EIF2S1 (123237723): eukaryotic translation initiation factor 2 subunit 1 [K03237]
* NDUFS1 (123242709): NADH-ubiquinone oxidoreductase 75 kDa subunit, mitochondrial [K03934; EC 7.1.1.2]
* NDUFS2 (123247042): NADH dehydrogenase [ubiquinone] iron-sulfur protein 2, mitochondrial [K03935; EC 7.1.1.2]
* NDUFS3 (123253065): NADH dehydrogenase [ubiquinone] iron-sulfur protein 3, mitochondrial [K03936; EC 7.1.1.2]
* NDUFS4 (123251840): NADH dehydrogenase [ubiquinone] iron-sulfur protein 4, mitochondrial [K03937]
* NDUFS5 (123243251): NADH dehydrogenase [ubiquinone] iron-sulfur protein 5 [K03938]
* 123231793: NADH dehydrogenase (ubiquinone) Fe-S protein 6 [K03939]
* 123233095: NADH dehydrogenase (ubiquinone) Fe-S protein 6 [K03939]
* 123234266: NADH dehydrogenase (ubiquinone) Fe-S protein 6 [K03939]
* 123235716: NADH dehydrogenase (ubiquinone) Fe-S protein 6 [K03939]
* 123236299: NADH dehydrogenase (ubiquinone) Fe-S protein 6 [K03939]
* 123237537: NADH dehydrogenase (ubiquinone) Fe-S protein 6 [K03939]
* NDUFS6 (123238045): NADH dehydrogenase [ubiquinone] iron-sulfur protein 6, mitochondrial [K03939]
* 123239643: NADH dehydrogenase (ubiquinone) Fe-S protein 6 [K03939]
* 123241641: NADH dehydrogenase (ubiquinone) Fe-S protein 6 [K03939]
* 123243114: NADH dehydrogenase (ubiquinone) Fe-S protein 6 [K03939]
* 123244872: NADH dehydrogenase (ubiquinone) Fe-S protein 6 [K03939]
* 123253055: NADH dehydrogenase (ubiquinone) Fe-S protein 6 [K03939]
* 123256618: NADH dehydrogenase (ubiquinone) Fe-S protein 6 [K03939]
* NDUFS7 (123243713): NADH dehydrogenase [ubiquinone] iron-sulfur protein 7, mitochondrial [K03940; EC 7.1.1.2]
* NDUFS8 (123252817): NADH dehydrogenase [ubiquinone] iron-sulfur protein 8, mitochondrial [K03941; EC 7.1.1.2]
* NDUFV1 (123252812): NADH dehydrogenase [ubiquinone] flavoprotein 1, mitochondrial [K03942; EC 7.1.1.2]
* NDUFV2 (123239561): NADH dehydrogenase [ubiquinone] flavoprotein 2, mitochondrial [K03943; EC 7.1.1.2]
* NDUFV3 (123239614): NADH dehydrogenase [ubiquinone] flavoprotein 3, mitochondrial isoform X1 [K03944]
* NDUFA1 (123253370): NADH dehydrogenase [ubiquinone] 1 alpha subcomplex subunit 1 [K03945]
* 123255009: NADH dehydrogenase (ubiquinone) 1 alpha subcomplex subunit 1 [K03945]
* 123231628: NADH dehydrogenase (ubiquinone) 1 alpha subcomplex subunit 2 [K03946]
* NDUFA2 (123237567): NADH dehydrogenase [ubiquinone] 1 alpha subcomplex subunit 2 [K03946]
* NDUFA3 (123242934): NADH dehydrogenase [ubiquinone] 1 alpha subcomplex subunit 3 [K03947]
* COXFA4 (123248458): cytochrome c oxidase subunit NDUFA4 [K03948]
* COXFA4L2 (123251358): NADH dehydrogenase [ubiquinone] 1 alpha subcomplex subunit 4-like 2 [K03948]
* NDUFA5 (123248757): NADH dehydrogenase [ubiquinone] 1 alpha subcomplex subunit 5 isoform X1 [K03949]
* NDUFA6 (123248543): NADH dehydrogenase [ubiquinone] 1 alpha subcomplex subunit 6 [K03950]
* NDUFA7 (123244311): NADH dehydrogenase [ubiquinone] 1 alpha subcomplex subunit 7 [K03951]
* NDUFA8 (123235383): NADH dehydrogenase [ubiquinone] 1 alpha subcomplex subunit 8 [K03952]
* 123235044: NADH dehydrogenase (ubiquinone) 1 alpha subcomplex subunit 9 [K03953]
* NDUFA9 (123248481): NADH dehydrogenase [ubiquinone] 1 alpha subcomplex subunit 9, mitochondrial [K03953]
* NDUFA10 (123244786): NADH dehydrogenase [ubiquinone] 1 alpha subcomplex subunit 10, mitochondrial [K03954]
* NDUFAB1 (123230980): acyl carrier protein, mitochondrial [K03955]
* NDUFA11 (123232124): NADH dehydrogenase [ubiquinone] 1 alpha subcomplex subunit 11 [K03956]
* NDUFB1 (123235911): NADH dehydrogenase [ubiquinone] 1 beta subcomplex subunit 1 [K03957]
* NDUFB2 (123250730): NADH dehydrogenase [ubiquinone] 1 beta subcomplex subunit 2, mitochondrial [K03958]
* NDUFB3 (123242695): NADH dehydrogenase [ubiquinone] 1 beta subcomplex subunit 3 [K03959]
* NDUFB4 (123242371): NADH dehydrogenase [ubiquinone] 1 beta subcomplex subunit 4 isoform X1 [K03960]
* NDUFB5 (123240327): NADH dehydrogenase [ubiquinone] 1 beta subcomplex subunit 5, mitochondrial [K03961]
* NDUFB6 (123234627): NADH dehydrogenase [ubiquinone] 1 beta subcomplex subunit 6 isoform X1 [K03962]
* 123233754: NADH dehydrogenase (ubiquinone) 1 beta subcomplex subunit 7 [K03963]
* NDUFB7 (123242666): NADH dehydrogenase [ubiquinone] 1 beta subcomplex subunit 7 [K03963]
* NDUFB8 (123238124): NADH dehydrogenase [ubiquinone] 1 beta subcomplex subunit 8, mitochondrial isoform X1 [K03964]
* NDUFB9 (123241490): NADH dehydrogenase [ubiquinone] 1 beta subcomplex subunit 9 isoform X1 [K03965]
* 123242265: NADH dehydrogenase (ubiquinone) 1 beta subcomplex subunit 9 [K03965]
* NDUFB10 (123230909): NADH dehydrogenase [ubiquinone] 1 beta subcomplex subunit 10 [K03966]
* NDUFC1 (123251448): NADH dehydrogenase [ubiquinone] 1 subunit C1, mitochondrial [K03967]
* 123241226: NADH dehydrogenase (ubiquinone) 1 subunit C2 [K03968]
* ATF4 (123250763): cyclic AMP-dependent transcription factor ATF-4 [K04374]
* FOS (123237804): proto-oncogene c-Fos [K04379]
* IL1A (123236271): interleukin-1 alpha [K04383]
* FASLG (123245896): LOW QUALITY PROTEIN: tumor necrosis factor ligand superfamily member 6 [K04389]
* RAC1 (123234292): ras-related C3 botulinum toxin substrate 1 isoform X1 [K04392]
* 123238976: cell division control protein 42 homolog [K04393]
* CDC42 (123240362): cell division control protein 42 homolog isoform X1 [K04393]
* 123241296: cell division control protein 42 homolog [K04393]
* 123249295: cell division control protein 42 homolog [K04393]
* CASP7 (123238175): caspase-7 [K04397; EC 3.4.22.60]
* 123254583: caspase-7-like [K04397; EC 3.4.22.60]
* 123240075: caspase-8-like [K04398; EC 3.4.22.61]
* 123242697: caspase-8-like [K04398; EC 3.4.22.61]
* MAP3K11 (123251483): mitogen-activated protein kinase kinase kinase 11 [K04419; EC 2.7.11.25]
* MAP3K5 (123247967): mitogen-activated protein kinase kinase kinase 5 [K04426; EC 2.7.11.25]
* MAPK9 (123237465): mitogen-activated protein kinase 9 isoform X1 [K04440; EC 2.7.11.24]
* MAPK8 (123238271): mitogen-activated protein kinase 8 [K04440; EC 2.7.11.24]
* MAPK10 (123251179): mitogen-activated protein kinase 10 isoform X1 [K04440; EC 2.7.11.24]
* MAPK13 (123243860): mitogen-activated protein kinase 13 [K04441; EC 2.7.11.24]
* MAPK14 (123245414): mitogen-activated protein kinase 14 isoform X1 [K04441; EC 2.7.11.24]
* MAPK11 (123248655): mitogen-activated protein kinase 11 isoform X1 [K04441; EC 2.7.11.24]
* MAPK12 (123250672): mitogen-activated protein kinase 12 isoform X1 [K04441; EC 2.7.11.24]
* JUN (123247656): transcription factor AP-1 isoform X1 [K04448]
* DDIT3 (123250717): DNA damage-inducible transcript 3 protein [K04452]
* AKT1 (123237620): RAC-alpha serine/threonine-protein kinase [K04456; EC 2.7.11.1]
* AKT2 (123242998): RAC-beta serine/threonine-protein kinase isoform X1 [K04456; EC 2.7.11.1]
* AKT3 (123247425): RAC-gamma serine/threonine-protein kinase [K04456; EC 2.7.11.1]
* IL1B (123234542): interleukin-1 beta [K04519]
* INS (123256044): insulin [K04526]
* INSR (123256825): insulin receptor [K04527; EC 2.7.10.1]
* SOCS3 (123243928): suppressor of cytokine signaling 3 [K04696]
* 123247650: suppressor of cytokine signaling 3 [K04696]
* BID (123248687): BH3-interacting domain death agonist [K04726]
* RELA (123251290): transcription factor p65 isoform X1 [K04735]
* IL6R (123245733): interleukin-6 receptor subunit alpha [K05055]
* LEPR (123245760): leptin receptor [K05062]
* IL6 (123255152): interleukin-6 [K05405]
* LEP (123248797): leptin [K05424]
* ITCH (123237451): E3 ubiquitin-protein ligase Itchy homolog [K05632; EC 2.3.2.26]
* IRS2 (123242631): insulin receptor substrate 2 [K07187]
* 123253748: insulin receptor substrate 2 [K07187]
* SREBF1 (123235564): sterol regulatory element-binding transcription factor 1 [K07197]
* PRKAA1 (123237312): 5'-AMP-activated protein kinase catalytic subunit alpha-1 isoform X1 [K07198; EC 2.7.11.31]
* PRKAA2 (123247110): 5'-AMP-activated protein kinase catalytic subunit alpha-2 [K07198; EC 2.7.11.31]
* PRKAB1 (123232400): 5'-AMP-activated protein kinase subunit beta-1 [K07199]
* PRKAB2 (123247235): 5'-AMP-activated protein kinase subunit beta-2 isoform X1 [K07199]
* PRKAG3 (123240152): 5'-AMP-activated protein kinase subunit gamma-3 [K07200]
* PRKAG2 (123248612): 5'-AMP-activated protein kinase subunit gamma-2 isoform X1 [K07200]
* PRKAG1 (123248894): 5'-AMP-activated protein kinase subunit gamma-1 isoform X1 [K07200]
* IKBKB (123233417): inhibitor of nuclear factor kappa-B kinase subunit beta [K07209; EC 2.7.11.10]
* PPARA (123249416): peroxisome proliferator-activated receptor alpha [K07294]
* ADIPOQ (123254619): adiponectin [K07296]
* ADIPOR1 (123244963): adiponectin receptor [K07297]
* ADIPOR2 (123249408): adiponectin receptor [K07297]
* 123236454: cytochrome P450 2E1 [K07415; EC 1.14.14.-]
* RXRA (123233618): retinoic acid receptor RXR-alpha [K08524]
* PPARG (123239366): peroxisome proliferator-activated receptor gamma [K08530]
* NR1H3 (123251084): liver X receptor alpha [K08536]
* 123239227: cytochrome c [K08738]
* 123250609: cytochrome c [K08738]
* GSK3A (123240804): glycogen synthase kinase-3 alpha [K08822; EC 2.7.11.26]
* ERN1 (123246200): serine/threonine-protein kinase/endoribonuclease IRE1 [K08852; EC 2.7.11.1, 3.1.26.-]
* EIF2AK3 (123233149): eukaryotic translation initiation factor 2-alpha kinase 3 [K08860; EC 2.7.11.1]
* XBP1 (123232427): LOW QUALITY PROTEIN: X-box-binding protein 1 [K09027]
* CEBPA (123235337): CCAAT/enhancer binding protein (C/EBP), alpha [K09055]
* 123254444: CCAAT/enhancer binding protein (C/EBP), alpha [K09055]
* MLX (123243908): MAX-like protein X [K09113]
* MLXIPL (123244586): MAX-like protein X [K09113]
* MLXIP (123244776): MAX-like protein X [K09113]
* 123252152: interleukin-8-like [K10030]
* NDUFB11 (123242333): NADH dehydrogenase [ubiquinone] 1 beta subcomplex subunit 11, mitochondrial isoform X1 [K11351]
* NDUFA12 (123248754): NADH dehydrogenase [ubiquinone] 1 alpha subcomplex subunit 12 [K11352]
* NDUFA13 (123232161): NADH dehydrogenase [ubiquinone] 1 alpha subcomplex subunit 13 [K11353]
* PKLR (123247777): pyruvate kinase PKLR isoform X1 [K12406; EC 2.7.1.40]
* TGFB1 (123256028): transforming growth factor beta-1 proprotein [K13375]
* IRS1 (123242758): insulin receptor substrate 1 [K16172]
* BCL2L11 (123236931): bcl-2-like protein 11 [K16341]
